Methylglyoxal degradation in Catharus fuscescens

Class: Secondary metabolite metabolism. Proteins placed by automatic annotation (unreviewed entries).

Sub-pathway: (R)-lactate from methylglyoxal
Step 1 of 2: lactoylglutathione lyase (EC 4.4.1.5). Genes: Glo1 (CATFUS_R10840, A0A7L2CX11)
  (R)-S-lactoylglutathione = methylglyoxal + glutathione [RHEA:19069]
